beta-Alanine metabolism - Candidatus Nitrospira neomarina
KEGG pathway nneo00410
Organism: Candidatus Nitrospira neomarina (Prokaryotes > Bacteria > Nitrospirota > Nitrospira)
Genes are placed on KEGG's reference pathway by orthology. The organism may not use every step.
Only part of this genome's gene assignments is listed here.
Class: Metabolism > Metabolism of other amino acids

Reactions
- beta-Alanine => Pantothenate. ATP + (R)-Pantoate + beta-Alanine <=> AMP + Diphosphate + Pantothenate (R02473, EC 6.3.2.1). Catalysed by pantoate--beta-alanine ligase: panC (PQG83_12905).
- L-Aspartate => beta-Alanine. L-Aspartate <=> beta-Alanine + CO2 (R00489, EC 4.1.1.11). Catalysed by aspartate 1-decarboxylase: PQG83_05995.
